Degradation of flavonoids - Vibrio harveyi
KEGG pathway vhr00946
Organism: Vibrio harveyi (Prokaryotes > Bacteria > other Gammaproteobacteria > Vibrio)
The steps and any description are KEGG's general ones. This genome's genes are matched to them by orthology.
Class: Metabolism > Biosynthesis of other secondary metabolites

[Reactions]
  Daidzin => Daidzein. Daidzin + H2O <=> Daidzein + beta-D-Glucose (R13051, EC 3.2.1.21). Catalysed by beta-glucosidase: AL538_18820.
  Genistin => Genistein. Genistin + H2O <=> Genistein + beta-D-Glucose (R13052, EC 3.2.1.21). Catalysed by beta-glucosidase: AL538_18820.
  Isoquercitrin => Quercetin. Isoquercitrin + H2O <=> Quercetin + beta-D-Glucose (R13065, EC 3.2.1.21). Catalysed by beta-glucosidase: AL538_18820.
  Naringenin 7-O-beta-D-glucoside => Naringenin. Naringenin 7-O-beta-D-glucoside + H2O <=> Naringenin + beta-D-Glucose (R13081, EC 3.2.1.21). Catalysed by beta-glucosidase: AL538_18820.
